Pathway: One carbon pool by folate - Myxococcus xanthus
KEGG pathway mxa00670
Organism: Myxococcus xanthus (Prokaryotes > Bacteria > Myxococcota > Myxococcus)
Derived from the reference map by orthology, which does not show that the pathway is active here.
Class: Metabolism > Metabolism of cofactors and vitamins

C1-unit interconversion, prokaryotes (module M00140, complete in this genome):
1. Tetrahydrofolate <=> 5,10-Methylenetetrahydrofolate. 5,10-Methylenetetrahydrofolate + Glycine + H2O <=> Tetrahydrofolate + L-Serine (R00945, EC 2.1.2.1). Catalysed by glycine hydroxymethyltransferase: glyA (MXAN_4766), MXAN_4593.
2. 5,10-Methylenetetrahydrofolate <=> 5,10-Methenyltetrahydrofolate. 5,10-Methylenetetrahydrofolate + NADP+ <=> 5,10-Methenyltetrahydrofolate + NADPH (R01220, EC 1.5.1.5). Catalysed by methylenetetrahydrofolate dehydrogenase (NADP+) / methenyltetrahydrofolate cyclohydrolase: folD (MXAN_2226), folD (MXAN_3032).
3. 5,10-Methenyltetrahydrofolate <=> 10-Formyltetrahydrofolate. 5,10-Methenyltetrahydrofolate + H2O <=> 10-Formyltetrahydrofolate + H+ (R01655, EC 3.5.4.9). Catalysed by methylenetetrahydrofolate dehydrogenase (NADP+) / methenyltetrahydrofolate cyclohydrolase: folD.
4. 10-Formyltetrahydrofolate <=> Tetrahydrofolate. Tetrahydrofolate + Formate + ATP <=> ADP + Orthophosphate + 10-Formyltetrahydrofolate (R00943, EC 6.3.4.3). Catalysed by formate--tetrahydrofolate ligase: fhs (MXAN_0175).

Further reactions:
  5-Methyltetrahydrofolate <=> Tetrahydrofolate. 5-Methyltetrahydrofolate + L-Homocysteine <=> Tetrahydrofolate + L-Methionine (R00946, EC 2.1.1.13). Catalysed by 5-methyltetrahydrofolate--homocysteine methyltransferase: metH (MXAN_1971).
  Tetrahydrofolate <=> 5,10-Methylenetetrahydrofolate. [Protein]-S8-aminomethyldihydrolipoyllysine + Tetrahydrofolate <=> Dihydrolipoylprotein + 5,10-Methylenetetrahydrofolate + Ammonia (R04125, EC 2.1.2.10). Catalysed by glycine cleavage system T protein (aminomethyltransferase): gcvT (MXAN_3040).
  5,10-Methylenetetrahydrofolate <=> Dihydrofolate. dUMP + 5,10-Methylenetetrahydrofolate <=> Dihydrofolate + dTMP (R02101, EC 2.1.1.45). Catalysed by thymidylate synthase: thyA (MXAN_5942).
  Dihydrofolate <=> Tetrahydrofolate. Tetrahydrofolate + NAD+ <=> Dihydrofolate + NADH + H+ (R00936, EC 1.5.1.3). Catalysed by dihydrofolate reductase: folA (MXAN_5943).
  Dihydrofolate <=> Tetrahydrofolate. Tetrahydrofolate + NADP+ <=> Dihydrofolate + NADPH + H+ (R00939, EC 1.5.1.3). Catalysed by dihydrofolate reductase: folA.
  5,10-Methylenetetrahydrofolate => 5-Methyltetrahydrofolate. 5-Methyltetrahydrofolate + NAD+ <=> 5,10-Methylenetetrahydrofolate + NADH + H+ (R07168, EC 1.5.1.54). Catalysed by methylenetetrahydrofolate reductase (NADH): metF (MXAN_3039).
  5,10-Methenyltetrahydrofolate => Folinic acid. Folinic acid <=> 5,10-Methenyltetrahydrofolate + H2O (R02300, EC 2.1.2.10). Catalysed by glycine cleavage system T protein (aminomethyltransferase): gcvT.
  Folinic acid => 5,10-Methenyltetrahydrofolate. ATP + Folinic acid + H+ <=> ADP + Orthophosphate + 5,10-Methenyltetrahydrofolate (R02301, EC 6.3.3.2). Catalysed by 5-formyltetrahydrofolate cyclo-ligase: MXAN_2978.
  5,10-Methenyltetrahydrofolate => Tetrahydrofolate. 5'-Phosphoribosylglycinamide + 5,10-Methenyltetrahydrofolate + H2O <=> 5'-Phosphoribosyl-N-formylglycinamide + Tetrahydrofolate (R04326, EC 2.1.2.2). Catalysed by phosphoribosylglycinamide formyltransferase 1: purN (MXAN_2700).
  10-Formyltetrahydrofolate => Tetrahydrofolate. L-Methionyl-tRNA + 10-Formyltetrahydrofolate <=> Tetrahydrofolate + N-Formylmethionyl-tRNA (R03940, EC 2.1.2.9). Catalysed by methionyl-tRNA formyltransferase: fmt (MXAN_1399), MXAN_0837.
  10-Formyltetrahydrofolate <=> Tetrahydrofolate. 10-Formyltetrahydrofolate + 5'-Phosphoribosylglycinamide <=> Tetrahydrofolate + 5'-Phosphoribosyl-N-formylglycinamide (R04325, EC 2.1.2.2). Catalysed by phosphoribosylglycinamide formyltransferase 1: purN.
  10-Formyltetrahydrofolate <=> Tetrahydrofolate. 10-Formyltetrahydrofolate + 1-(5'-Phosphoribosyl)-5-amino-4-imidazolecarboxamide <=> Tetrahydrofolate + 1-(5'-Phosphoribosyl)-5-formamido-4-imidazolecarboxamide (R04560, EC 2.1.2.3). Catalysed by phosphoribosylaminoimidazolecarboxamide formyltransferase / IMP cyclohydrolase: purH (MXAN_2914).
  Folate => Tetrahydrofolate. Tetrahydrofolate + 2 NAD+ <=> Folate + 2 NADH + 2 H+ (R00937, EC 1.5.1.3). Catalysed by dihydrofolate reductase: folA.
  Folate => Tetrahydrofolate. Tetrahydrofolate + 2 NADP+ <=> Folate + 2 NADPH + 2 H+ (R00940, EC 1.5.1.3). Catalysed by dihydrofolate reductase: folA.
  Folate <=> Dihydrofolate. Dihydrofolate + NAD+ <=> Folate + NADH + H+ (R02235, EC 1.5.1.3). Catalysed by dihydrofolate reductase: folA.
  Folate <=> Dihydrofolate. Dihydrofolate + NADP+ <=> Folate + NADPH + H+ (R02236, EC 1.5.1.3). Catalysed by dihydrofolate reductase: folA.

Modules complete in this genome:
  Tetrahydrofolate biosynthesis, GTP => THF (M00126)
  Methionine degradation (M00035)
  C1-unit interconversion, prokaryotes (M00140)
  Cysteine biosynthesis, homocysteine + serine => cysteine (M00338)
  Glycine cleavage system (M00621)
